Coenzyme metabolism > FMN/FAD biosynthesis > pyrimidine reductase (PyrR)
Coffea canephora, MapMan bin assignment (PLAZA 5.0)

Identifier: 7.10.5
Parent bin: Coenzyme metabolism > FMN/FAD biosynthesis

Genes assigned to this bin (1):
- Cc09_g03720
